Organism: Sander lucioperca. Proteins placed by automatic annotation (unreviewed entries).

Member: heparosan-N-sulfate-glucuronate 5-epimerase (EC 5.1.3.17). Genes: glceb (A0A8C9YLF9), ENSSLUG00000017731.1 (A0A8C9ZLB4)
  [heparosan-N-sulfate](n) = [heparan-N-sulfate](n) [RHEA:20197]
Member: [heparan sulfate]-glucosamine N-sulfotransferase (EC 2.8.2.8). Genes: ndst1a (A0A8C9YJ20)
  alpha-D-glucosaminyl-[heparan sulfate](n) + 3'-phosphoadenylyl sulfate = N-sulfo-alpha-D-glucosaminyl-[heparan sulfate](n) + adenosine 3',5'-bisphosphate + 2 H(+) [RHEA:21980]
Other members. Genes: ndst3 (A0A8C9YXG4), ndst2a (A0A8C9ZTY4)

Pathway: heparin biosynthesis (glycan metabolism) in Sander lucioperca.
